MapMan bin: External stimuli response > symbiont > symbiosis signalling pathway > receptor kinase (SymRK/DMI2)
Species: Solanum lycopersicum
Database: MapMan bin assignment (PLAZA 5.0)
Identifier: 26.10.1.3
Parent bin: External stimuli response > symbiont > symbiosis signalling pathway

Genes assigned to this bin (1):
- SYMRK (symbiosis receptor-like kinase)
